Folate biosynthesis - Prevotella sp. oral taxon 299
KEGG pathway pro00790
Organism: Prevotella sp. oral taxon 299 (Prokaryotes > Bacteria > Bacteroidota > Prevotella)
The steps and any description are KEGG's general ones. This genome's genes are matched to them by orthology.
Class: Metabolism > Metabolism of cofactors and vitamins

## Tetrahydrofolate biosynthesis, GTP => THF (module M00126, complete in this genome)
1) GTP => Formamidopyrimidine nucleoside triphosphate. GTP + H2O <=> Formamidopyrimidine nucleoside triphosphate (R00428, EC 3.5.4.16). Catalysed by GTP cyclohydrolase IA: HMPREF0669_00331, HMPREF0669_00043.
2) Formamidopyrimidine nucleoside triphosphate => 2,5-Diaminopyrimidine nucleoside triphosphate. Formamidopyrimidine nucleoside triphosphate + H2O <=> 2,5-Diaminopyrimidine nucleoside triphosphate + Formate (R05046, EC 3.5.4.16). Catalysed by GTP cyclohydrolase IA: HMPREF0669_00331, HMPREF0669_00043.
3) 2,5-Diaminopyrimidine nucleoside triphosphate <=> 2,5-Diamino-6-(5'-triphosphoryl-3',4'-trihydroxy-2'-oxopentyl)-amino-4-oxopyrimidine (R05048, EC 3.5.4.16). Catalysed by GTP cyclohydrolase IA: HMPREF0669_00331, HMPREF0669_00043.
4) 2,5-Diamino-6-(5'-triphosphoryl-3',4'-trihydroxy-2'-oxopentyl)-amino-4-oxopyrimidine => 7,8-Dihydroneopterin 3'-triphosphate. 7,8-Dihydroneopterin 3'-triphosphate + H2O <=> 2,5-Diamino-6-(5'-triphosphoryl-3',4'-trihydroxy-2'-oxopentyl)-amino-4-oxopyrimidine (R04639, EC 3.5.4.16). Catalysed by GTP cyclohydrolase IA: HMPREF0669_00331, HMPREF0669_00043.
5) 7,8-Dihydroneopterin 3'-triphosphate => Dihydroneopterin phosphate. Reaction R04638. No gene is listed for this step.
6) Dihydroneopterin phosphate => 7,8-Dihydroneopterin. Reaction R04621. No gene is listed for this step.
- Alternative to steps 5-6: 7,8-Dihydroneopterin 3'-triphosphate => 7,8-Dihydroneopterin. 7,8-Dihydroneopterin 3'-triphosphate + 3 H2O <=> 7,8-Dihydroneopterin + 3 Orthophosphate (R04620, EC 3.1.3.1). Catalysed by alkaline phosphatase: HMPREF0669_01077.
7) 7,8-Dihydroneopterin => 6-(Hydroxymethyl)-7,8-dihydropterin. 7,8-Dihydroneopterin <=> Glycolaldehyde + 6-(Hydroxymethyl)-7,8-dihydropterin (R03504, EC 4.1.2.25). Catalysed by 7,8-dihydroneopterin aldolase/epimerase/oxygenase: HMPREF0669_01526.
8) 6-(Hydroxymethyl)-7,8-dihydropterin => 6-Hydroxymethyl-7,8-dihydropterin diphosphate. ATP + 6-(Hydroxymethyl)-7,8-dihydropterin <=> AMP + 6-Hydroxymethyl-7,8-dihydropterin diphosphate (R03503, EC 2.7.6.3). Catalysed by 2-amino-4-hydroxy-6-hydroxymethyldihydropteridine diphosphokinase: HMPREF0669_00062.
9) From the product of step 7: 6-(Hydroxymethyl)-7,8-dihydropterin => Dihydropteroate. 6-(Hydroxymethyl)-7,8-dihydropterin + 4-Aminobenzoate <=> Dihydropteroate + H2O (R03066, EC 2.5.1.15). Catalysed by dihydropteroate synthase: HMPREF0669_01042.
10) From the product of step 8: 6-Hydroxymethyl-7,8-dihydropterin diphosphate => Dihydropteroate. 6-Hydroxymethyl-7,8-dihydropterin diphosphate + 4-Aminobenzoate <=> Diphosphate + Dihydropteroate (R03067, EC 2.5.1.15). Catalysed by dihydropteroate synthase: HMPREF0669_01042.
11) Dihydropteroate => Dihydrofolate. ATP + Dihydropteroate + L-Glutamate <=> ADP + Orthophosphate + Dihydrofolate (R02237, EC 6.3.2.12, 6.3.2.17). Catalysed by dihydrofolate synthase / folylpolyglutamate synthase: HMPREF0669_01672.
12) Dihydrofolate <=> Tetrahydrofolate. Tetrahydrofolate + NAD+ <=> Dihydrofolate + NADH + H+ (R00936, EC 1.5.1.3). Catalysed by dihydrofolate reductase: HMPREF0669_01881. Alternatively: Tetrahydrofolate + NADP+ <=> Dihydrofolate + NADPH + H+ (R00939, EC 1.5.1.3). Catalysed by dihydrofolate reductase: HMPREF0669_01881.

## PreQ1 biosynthesis, GTP => 7-Aminomethyl-7-deazaguanine (module M00988, complete in this genome)
1) GTP => Formamidopyrimidine nucleoside triphosphate. Reaction R00428 (HMPREF0669_00331, HMPREF0669_00043), as in step 1 of module M00126.
2) Formamidopyrimidine nucleoside triphosphate => 2,5-Diaminopyrimidine nucleoside triphosphate. Reaction R05046 (HMPREF0669_00331, HMPREF0669_00043), as in step 2 of module M00126.
3) 2,5-Diaminopyrimidine nucleoside triphosphate => 2,5-Diamino-6-(5'-triphosphoryl-3',4'-trihydroxy-2'-oxopentyl)-amino-4-oxopyrimidine. Reaction R05048 (HMPREF0669_00331, HMPREF0669_00043), as in step 3 of module M00126.
4) 2,5-Diamino-6-(5'-triphosphoryl-3',4'-trihydroxy-2'-oxopentyl)-amino-4-oxopyrimidine => 7,8-Dihydroneopterin 3'-triphosphate. Reaction R04639 (HMPREF0669_00331, HMPREF0669_00043), as in step 4 of module M00126.
5) 7,8-Dihydroneopterin 3'-triphosphate => 6-Carboxy-5,6,7,8-tetrahydropterin. 7,8-Dihydroneopterin 3'-triphosphate + H2O <=> 6-Carboxy-5,6,7,8-tetrahydropterin + Acetaldehyde + Triphosphate (R09959, EC 4.1.2.50). Catalysed by 6-pyruvoyltetrahydropterin/6-carboxytetrahydropterin synthase: HMPREF0669_00333.
6) 6-Carboxy-5,6,7,8-tetrahydropterin => 7-Carboxy-7-carbaguanine. 6-Carboxy-5,6,7,8-tetrahydropterin <=> 7-Carboxy-7-carbaguanine + Ammonia (R10002, EC 4.3.99.3). Catalysed by 7-carboxy-7-deazaguanine synthase: HMPREF0669_00332.
7) 7-Carboxy-7-carbaguanine => 7-Cyano-7-carbaguanine. 2 ATP + Ammonia + 7-Carboxy-7-carbaguanine <=> 2 AMP + 2 Diphosphate + 7-Cyano-7-carbaguanine (R09978, EC 6.3.4.20). Catalysed by 7-cyano-7-deazaguanine synthase: HMPREF0669_00302.
8) 7-Cyano-7-carbaguanine => 7-Aminomethyl-7-carbaguanine. 7-Aminomethyl-7-carbaguanine + 2 NADP+ <=> 7-Cyano-7-carbaguanine + 2 NADPH + 2 H+ (R07605, EC 1.7.1.13). Catalysed by 7-cyano-7-deazaguanine reductase: HMPREF0669_00126.

## Further reactions
- GTP => 2,5-Diamino-6-(5-phospho-D-ribosylamino)pyrimidin-4(3H)-one. GTP + 4 H2O <=> Formate + 2,5-Diamino-6-(5-phospho-D-ribosylamino)pyrimidin-4(3H)-one + 2 Orthophosphate (R00425, EC 3.5.4.25). Catalysed by 3,4-dihydroxy 2-butanone 4-phosphate synthase / GTP cyclohydrolase II: HMPREF0669_01122.
- 7,8-Dihydroneopterin 3'-triphosphate => 6-Pyruvoyltetrahydropterin. 7,8-Dihydroneopterin 3'-triphosphate <=> 6-Pyruvoyltetrahydropterin + Triphosphate (R04286, EC 4.2.3.12). Catalysed by 6-pyruvoyltetrahydropterin/6-carboxytetrahydropterin synthase: HMPREF0669_00333.
- 7,8-Dihydroneopterin => 7,8-Dihydroxanthopterin. 7,8-Dihydroneopterin + Oxygen <=> 7,8-Dihydroxanthopterin + Formate + Glycolaldehyde (R11037, EC 1.13.11.81). Catalysed by 7,8-dihydroneopterin aldolase/epimerase/oxygenase: HMPREF0669_01526.
- 7,8-Dihydroneopterin <=> 7,8-Dihydromonapterin (R11073, EC 5.1.99.8). Catalysed by 7,8-dihydroneopterin aldolase/epimerase/oxygenase: HMPREF0669_01526.
- Dihydrofolate <=> Folate. Dihydrofolate + NAD+ <=> Folate + NADH + H+ (R02235, EC 1.5.1.3). Catalysed by dihydrofolate reductase: HMPREF0669_01881.
- Folate => Tetrahydrofolate. Tetrahydrofolate + 2 NAD+ <=> Folate + 2 NADH + 2 H+ (R00937, EC 1.5.1.3). Catalysed by dihydrofolate reductase: HMPREF0669_01881.
- Tetrahydrofolate <=> THF-L-glutamate. ATP + Tetrahydrofolate + L-Glutamate <=> ADP + Orthophosphate + THF-L-glutamate (R00942, EC 6.3.2.17). Catalysed by dihydrofolate synthase / folylpolyglutamate synthase: HMPREF0669_01672.
- Folate => Tetrahydrofolate. Tetrahydrofolate + 2 NADP+ <=> Folate + 2 NADPH + 2 H+ (R00940, EC 1.5.1.3). Catalysed by dihydrofolate reductase: HMPREF0669_01881.
- Dihydrofolate <=> Folate. Dihydrofolate + NADP+ <=> Folate + NADPH + H+ (R02236, EC 1.5.1.3). Catalysed by dihydrofolate reductase: HMPREF0669_01881.
- 7,8-Dihydrobiopterin => Tetrahydrobiopterin. Tetrahydrobiopterin + NADP+ <=> 7,8-Dihydrobiopterin + NADPH + H+ (R11765, EC 1.5.1.3). Catalysed by dihydrofolate reductase: HMPREF0669_01881.
- THF-polyglutamate <=> THF-polyglutamate. ATP + THF-polyglutamate(n) + L-Glutamate <=> ADP + Orthophosphate + THF-polyglutamate(n+1) (R04241, EC 6.3.2.17). Catalysed by dihydrofolate synthase / folylpolyglutamate synthase: HMPREF0669_01672.

## Modules complete in this genome
- Tetrahydrofolate biosynthesis, GTP => THF (M00126)
- PreQ1 biosynthesis, GTP => 7-Aminomethyl-7-deazaguanine (M00988)
